Organism: Rhodococcus spelaei. Proteins placed by automatic annotation (unreviewed entries).

Sub-pathway: 1,4-dihydroxy-2-naphthoate from chorismate
Step 2 of 7: 2-succinyl-5-enolpyruvyl-6-hydroxy-3-cyclohexene-1-carboxylic-acid synthase (EC 2.2.1.9). Genes: menD (FK531_12760, A0A541B8T7)
  isochorismate + 2-oxoglutarate + H(+) = 5-enolpyruvoyl-6-hydroxy-2-succinyl-cyclohex-3-ene-1-carboxylate + CO2 [RHEA:25593]
Step 4 of 7: o-succinylbenzoate synthase (EC 4.2.1.113). Genes: menC (FK531_12745, A0A541B982)
  (1R,6R)-6-hydroxy-2-succinyl-cyclohexa-2,4-diene-1-carboxylate = 2-succinylbenzoate + H2O [RHEA:10196]
Step 6 of 7: 1,4-dihydroxy-2-naphthoyl-CoA synthase (EC 4.1.3.36). Genes: menB (FK531_12730, A0A541B8M0)
  2-succinylbenzoyl-CoA + H(+) = 1,4-dihydroxy-2-naphthoyl-CoA + H2O [RHEA:26562]

Pathway: 1,4-dihydroxy-2-naphthoate biosynthesis (quinol/quinone metabolism) in Rhodococcus spelaei.
